Tryptophan metabolism in Photorhabdus luminescens subsp. laumondii (strain TT01)
Subsystem of Path2Models BMID000000141690, a genome-scale metabolic model of Photorhabdus luminescens subsp. laumondii (strain TT01). It holds 9 reactions and 7 genes.
The model assigns no subsystems; reactions are grouped by the KEGG pathway of their KEGG reaction, so a group may be only a fragment of its pathway. Arrows are two-way because the pipeline did not curate directions.

1. (S)-3-Hydroxybutanoyl-CoA hydro-lyase, EC 4.2.1.-, 4.2.1.116, 4.2.1.17, 4.2.1.55
   H2O + crotonoyl-CoA(4-) <-> (S)-3-hydroxybutanoyl-CoA(4-)  (intracellular)
   Genes: plu3200 or plu4402

2. (S)-3-Hydroxybutanoyl-CoA:NAD+ oxidoreductase, EC 1.1.1.157, 1.1.1.211, 1.1.1.35
   H(+) + NADH(2-) + acetoacetyl-CoA(4-) <-> (S)-3-hydroxybutanoyl-CoA(4-) + NAD(+)  (intracellular)
   Genes: plu3200 or plu4402

3. 2-oxoadipate dehydrogenase complex, EC 1.2.1.52, 1.2.4.2, 1.8.1.4, 2.3.1.61
   CoA + 2-oxoadipate(2-) + NAD(+) <-> NADH(2-) + CO(2) + glutaryl-CoA(5-)  (intracellular)
   Genes: plu1430

4. Indole-3-acetaldehyde:NAD+ oxidoreductase, EC 1.2.1.3
   H2O + indole-3-acetaldehyde + NAD(+) <-> 2 H(+) + NADH(2-) + indole-3-acetate  (intracellular)
   Genes: plu0142

5. 5-Hydroxyindoleacetaldehyde:NAD+ oxidoreductase, EC 1.2.1.3
   2 H(+) + NADH(2-) + (5-hydroxyindol-3-yl)acetate <-> (5-hydroxyindol-3-yl)acetaldehyde + H2O + NAD(+)  (intracellular)
   Genes: plu0142

6. 5-hydroxyindoleacetaldehyde:oxygen oxidoreductase, EC 1.2.3.1
   H(+) + (5-hydroxyindol-3-yl)acetate + hydrogen peroxide <-> (5-hydroxyindol-3-yl)acetaldehyde + H2O + dioxygen  (intracellular)
   Genes: plu0142

7. R02670, EC 1.11.1.21, 1.11.1.6
   2 H(+) + 2 hydrogen peroxide + 2 superoxide + Cinnavalininate <-> 2 3-hydroxyanthranilate + 4 dioxygen  (intracellular)
   Genes: plu3068

8. L-tryptophan:oxygen 2,3-oxidoreductase (decyclizing), EC 1.13.11.11, 1.13.11.52
   dioxygen + L-tryptophan zwitterion <-> N-formyl-L-kynurenine zwitterion  (intracellular)
   Genes: plu1434

9. L-tryptophan indole-lyase (deaminating; pyruvate-forming), EC 4.1.99.1
   H2O + L-tryptophan zwitterion <-> NH4(+) + pyruvate + indole  (intracellular)
   Genes: plu0799